Organism: Digitaria exilis
Source: MapMan bin assignment (PLAZA 5.0) (part 1 of 2)

Quality control (222):
Dexi1A01G0000440, Dexi1A01G0016390, Dexi1A01G0016900, Dexi1A01G0020250, Dexi1A01G0022350, Dexi1A01G0025090, Dexi1A01G0027250, Dexi1A01G0027340, Dexi1A01G0028570, Dexi1A01G0029590, Dexi1A01G0032520, Dexi1B01G0000330, Dexi1B01G0008930, Dexi1B01G0015310, Dexi1B01G0015860, Dexi1B01G0018930, Dexi1B01G0021150, Dexi1B01G0023930, Dexi1B01G0025890, Dexi1B01G0026860, Dexi1B01G0028130, Dexi1B01G0028220, Dexi1B01G0031680, Dexi2A01G0008690, Dexi2A01G0012540,
Dexi2A01G0014020, Dexi2A01G0014360, Dexi2A01G0018630, Dexi2A01G0018700, Dexi2A01G0020460, Dexi2A01G0021190, Dexi2A01G0021660, Dexi2A01G0021930, Dexi2A01G0023000, Dexi2A01G0023770, Dexi2A01G0033590, Dexi2A01G0034820, Dexi2B01G0007870, Dexi2B01G0011180, Dexi2B01G0011770, Dexi2B01G0013080, Dexi2B01G0013350, Dexi2B01G0017420, Dexi2B01G0017500, Dexi2B01G0019300, Dexi2B01G0019820, Dexi2B01G0020220, Dexi2B01G0020430, Dexi2B01G0021660, Dexi2B01G0022420,
Dexi2B01G0033500, Dexi3A01G0004090, Dexi3A01G0006590, Dexi3A01G0007640, Dexi3A01G0009980, Dexi3A01G0012190, Dexi3A01G0012600, Dexi3A01G0013330, Dexi3A01G0016510, Dexi3A01G0017520, Dexi3A01G0019290, Dexi3A01G0019510, Dexi3A01G0021770, Dexi3A01G0022240, Dexi3A01G0024570, Dexi3A01G0027330, Dexi3A01G0030520, Dexi3A01G0031130, Dexi3A01G0033080, Dexi3B01G0004110, Dexi3B01G0006560, Dexi3B01G0007580, Dexi3B01G0010100, Dexi3B01G0012270, Dexi3B01G0012790,
Dexi3B01G0013600, Dexi3B01G0016820, Dexi3B01G0017960, Dexi3B01G0019770, Dexi3B01G0020040, Dexi3B01G0022370, Dexi3B01G0022950, Dexi3B01G0025260, Dexi3B01G0028270, Dexi3B01G0031900, Dexi3B01G0032530, Dexi3B01G0034490, Dexi4A01G0001160, Dexi4A01G0001500, Dexi4A01G0006960, Dexi4A01G0010290, Dexi4A01G0020960, Dexi4A01G0023550, Dexi4B01G0001050, Dexi4B01G0001270, Dexi4B01G0001640, Dexi4B01G0007290, Dexi4B01G0008650, Dexi4B01G0010620, Dexi4B01G0020370,
Dexi4B01G0022960, Dexi5A01G0000320, Dexi5A01G0003810, Dexi5A01G0003830, Dexi5A01G0007160, Dexi5A01G0007540, Dexi5A01G0007560, Dexi5A01G0007570, Dexi5A01G0007580, Dexi5A01G0020800, Dexi5A01G0024470, Dexi5A01G0028650, Dexi5A01G0032070, Dexi5A01G0035270, Dexi5B01G0000310, Dexi5B01G0003880, Dexi5B01G0003890, Dexi5B01G0007600, Dexi5B01G0008090, Dexi5B01G0008100, Dexi5B01G0008110, Dexi5B01G0008120, Dexi5B01G0020900, Dexi5B01G0024690, Dexi5B01G0028900,
Dexi5B01G0031720, Dexi5B01G0035260, Dexi6A01G0003680, Dexi6A01G0004980, Dexi6A01G0009930, Dexi6A01G0010240, Dexi6A01G0011340, Dexi6A01G0011770, Dexi6A01G0012050, Dexi6A01G0014730, Dexi6A01G0015810, Dexi6A01G0017300, Dexi6A01G0017390, Dexi6A01G0017430, Dexi6A01G0018290, Dexi6A01G0020330, Dexi6B01G0003460, Dexi6B01G0004620, Dexi6B01G0008820, Dexi6B01G0009410, Dexi6B01G0009920, Dexi6B01G0010270, Dexi6B01G0013020, Dexi6B01G0015390, Dexi6B01G0015890,
Dexi6B01G0016000, Dexi6B01G0016020, Dexi6B01G0016060, Dexi6B01G0016970, Dexi6B01G0019360, Dexi7A01G0005360, Dexi7A01G0006620, Dexi7A01G0014570, Dexi7A01G0019100, Dexi7B01G0000700, Dexi7B01G0006290, Dexi7B01G0007560, Dexi7B01G0019920, Dexi9A01G0000210, Dexi9A01G0001030, Dexi9A01G0002350, Dexi9A01G0003080, Dexi9A01G0003250, Dexi9A01G0006020, Dexi9A01G0014800, Dexi9A01G0015160, Dexi9A01G0018260, Dexi9A01G0020290, Dexi9A01G0020760, Dexi9A01G0021520,
Dexi9A01G0028580, Dexi9A01G0034000, Dexi9A01G0034740, Dexi9A01G0035720, Dexi9A01G0038020, Dexi9A01G0038650, Dexi9A01G0039670, Dexi9A01G0039820, Dexi9A01G0040000, Dexi9A01G0040290, Dexi9A01G0041400, Dexi9A01G0042650, Dexi9A01G0042870, Dexi9A01G0048800, Dexi9B01G0000250, Dexi9B01G0000930, Dexi9B01G0002100, Dexi9B01G0002830, Dexi9B01G0003000, Dexi9B01G0005750, Dexi9B01G0013350, Dexi9B01G0013830, Dexi9B01G0019820, Dexi9B01G0020330, Dexi9B01G0020980,
Dexi9B01G0027470, Dexi9B01G0032800, Dexi9B01G0033480, Dexi9B01G0034390, Dexi9B01G0036950, Dexi9B01G0037580, Dexi9B01G0038680, Dexi9B01G0038860, Dexi9B01G0039090, Dexi9B01G0039360, Dexi9B01G0040580, Dexi9B01G0041730, Dexi9B01G0041980, Dexi9B01G0048220, Dexi9B01G0048970, DexiUA01G0000610, DexiUA01G0005150, DexiUA01G0014340, DexiUA01G0021480, DexiUA01G0021720, DexiUA01G0023950, DexiUA01G0023960

Ubiquitin-proteasome system (928):
Dexi9A01G0039870, Dexi9A01G0031170, Dexi3A01G0030110, Dexi2A01G0020920, Dexi1A01G0023910, Dexi8A01G0015430, Dexi5B01G0002120, Dexi1B01G0028340, Dexi9A01G0044650, Dexi6B01G0001220, Dexi7A01G0010460, DexiUA01G0025100, Dexi6B01G0018720, Dexi7A01G0010480, Dexi1A01G0010680, Dexi8A01G0001660, Dexi9B01G0035080, Dexi6B01G0014420, DexiUA01G0014780, Dexi1B01G0015920, Dexi4B01G0001580, Dexi1B01G0013320, Dexi4A01G0019470, Dexi6B01G0000920, Dexi1A01G0011390,
Dexi3B01G0013250, Dexi2A01G0035950, Dexi5A01G0022700, Dexi2B01G0029860, Dexi3B01G0012240, Dexi5B01G0035160, Dexi6B01G0015770, Dexi4B01G0016830, Dexi1A01G0024670, Dexi2A01G0011970, Dexi5B01G0014330, Dexi5A01G0035140, Dexi9A01G0029990, Dexi2B01G0035260, Dexi1B01G0010780, Dexi1B01G0026480, Dexi7B01G0009180, Dexi5B01G0034500, Dexi1A01G0003100, Dexi9A01G0047840, Dexi5A01G0002100, Dexi9B01G0028830, Dexi9A01G0047060, Dexi6B01G0019780, Dexi5A01G0032810,
Dexi1A01G0001650, Dexi4A01G0018460, Dexi2A01G0014220, Dexi4B01G0000050, Dexi4B01G0014660, Dexi2B01G0029130, Dexi5B01G0031670, Dexi9A01G0043660, Dexi5B01G0009090, Dexi7A01G0022790, Dexi5A01G0037360, Dexi4A01G0019430, Dexi8B01G0001020, Dexi7B01G0023030, Dexi3B01G0014670, Dexi8B01G0007950, DexiUA01G0021740, Dexi1B01G0015290, Dexi7B01G0018180, Dexi9B01G0038880, Dexi3B01G0024450, Dexi5A01G0039540, Dexi4B01G0003950, Dexi2A01G0030170, Dexi4B01G0014590,
Dexi9A01G0022530, Dexi3A01G0026660, Dexi8B01G0000470, DexiUA01G0012530, Dexi6B01G0015200, Dexi9B01G0030970, Dexi9A01G0016030, Dexi9A01G0015560, Dexi9A01G0006370, Dexi3A01G0014330, Dexi3A01G0008720, Dexi4A01G0005460, Dexi5A01G0002070, Dexi5A01G0015510, Dexi9A01G0045290, Dexi1A01G0015610, Dexi5B01G0016310, Dexi4A01G0023090, Dexi6A01G0012000, Dexi4B01G0007050, Dexi4A01G0001430, Dexi2A01G0017680, Dexi4A01G0020740, Dexi3B01G0007570, Dexi5A01G0022260,
Dexi5B01G0003720, Dexi2B01G0030540, Dexi5B01G0039760, Dexi5A01G0004430, Dexi4B01G0018900, Dexi1B01G0028660, Dexi6A01G0020800, Dexi3A01G0035930, Dexi1A01G0017050, Dexi2B01G0002040, Dexi2A01G0024420, Dexi2A01G0009140, Dexi9A01G0004380, Dexi5A01G0019490, Dexi3A01G0018300, Dexi7B01G0018990, Dexi9A01G0014830, Dexi8A01G0000500, Dexi6A01G0007900, Dexi7A01G0016520, Dexi3B01G0024130, Dexi4B01G0016330, Dexi9A01G0013920, Dexi2B01G0028360, Dexi4B01G0011070,
Dexi2A01G0033080, Dexi2A01G0035810, Dexi9B01G0014710, Dexi4B01G0002630, Dexi3A01G0012310, Dexi6B01G0013260, Dexi9A01G0032230, Dexi1B01G0026250, Dexi7A01G0023640, Dexi5A01G0012560, Dexi4A01G0023590, Dexi1B01G0003800, Dexi5A01G0003780, Dexi5B01G0030560, Dexi7B01G0006920, Dexi9B01G0038900, DexiUA01G0018240, Dexi9B01G0047470, Dexi6A01G0015220, Dexi6A01G0020820, Dexi4B01G0001780, Dexi2B01G0022450, Dexi9B01G0040240, Dexi6A01G0017110, Dexi9A01G0047450,
Dexi9B01G0003060, Dexi8B01G0007700, Dexi9A01G0030080, Dexi1A01G0014100, Dexi3B01G0023490, Dexi9B01G0046450, Dexi9B01G0032660, Dexi5A01G0013150, Dexi5B01G0007330, Dexi6B01G0010220, Dexi3B01G0037880, Dexi4A01G0019700, Dexi2B01G0003500, Dexi3B01G0009850, Dexi1B01G0008220, Dexi3A01G0002550, Dexi4B01G0000660, Dexi7A01G0016020, Dexi9B01G0013730, Dexi2A01G0037400, Dexi1A01G0026700, Dexi9B01G0036710, Dexi1B01G0019390, Dexi2B01G0016120, Dexi8A01G0016330,
Dexi1A01G0003940, Dexi7A01G0006020, Dexi6B01G0004690, Dexi4A01G0018590, Dexi2B01G0019160, Dexi9A01G0041510, Dexi7A01G0010610, Dexi7B01G0017110, Dexi7A01G0018830, Dexi2B01G0020960, Dexi1A01G0028990, Dexi6B01G0019800, Dexi5B01G0040160, Dexi1B01G0016260, Dexi8A01G0009890, Dexi3B01G0031300, Dexi4A01G0023760, Dexi6B01G0019050, Dexi2A01G0019420, Dexi9B01G0008600, Dexi3B01G0018760, Dexi3A01G0034570, Dexi1A01G0013290, Dexi7B01G0011100, Dexi9A01G0000830,
Dexi6A01G0005360, Dexi9A01G0006010, Dexi3A01G0026390, Dexi2B01G0011000, Dexi1A01G0029800, Dexi9A01G0029950, Dexi5B01G0036670, Dexi2B01G0003730, Dexi9A01G0015130, Dexi1B01G0010330, Dexi9B01G0046210, Dexi6A01G0019990, Dexi1B01G0025520, Dexi1B01G0029400, Dexi6A01G0002870, Dexi1B01G0003210, Dexi4A01G0014570, Dexi1A01G0017900, Dexi5B01G0035230, Dexi3A01G0007940, Dexi8B01G0011790, Dexi2A01G0024520, Dexi2A01G0012780, Dexi2B01G0009610, Dexi1A01G0022230,
Dexi3B01G0035380, Dexi7B01G0023000, Dexi9A01G0020880, Dexi7A01G0022500, Dexi1A01G0002690, Dexi3A01G0026060, Dexi2B01G0015290, Dexi8A01G0002760, Dexi1B01G0027520, Dexi6A01G0021030, Dexi9A01G0026240, Dexi6A01G0010540, Dexi6A01G0001410, Dexi9B01G0012500, Dexi9B01G0015290, Dexi5A01G0000570, Dexi3B01G0022140, Dexi3B01G0003700, Dexi1B01G0026840, Dexi4B01G0014610, Dexi2A01G0024310, Dexi7B01G0019630, Dexi4A01G0014140, Dexi9B01G0000750, Dexi4B01G0006120,
Dexi6A01G0007680, Dexi5A01G0034430, Dexi1A01G0020740, DexiUA01G0010530, Dexi9B01G0020910, Dexi6A01G0021560, Dexi3A01G0021560, Dexi8B01G0000600, Dexi4A01G0008300, Dexi8A01G0001070, Dexi1A01G0031110, Dexi3A01G0017230, Dexi5B01G0012480, Dexi4B01G0019360, Dexi1B01G0017060, Dexi4B01G0009760, Dexi2A01G0017690, Dexi9A01G0036090, Dexi3B01G0011540, Dexi3B01G0013860, Dexi6B01G0015750, Dexi2B01G0034630, Dexi8A01G0013070, Dexi4A01G0001670, Dexi3B01G0037640,
Dexi9B01G0039430, Dexi9A01G0013160, Dexi1B01G0012560, Dexi9A01G0008980, Dexi7A01G0005380, Dexi3A01G0023750, Dexi1A01G0031840, Dexi5A01G0024030, Dexi5B01G0015640, Dexi2A01G0024630, Dexi3A01G0022770, Dexi1A01G0006200, Dexi9A01G0038300, Dexi9A01G0014890, Dexi5B01G0004530, Dexi3B01G0000190, Dexi3B01G0014910, Dexi1B01G0000210, Dexi9B01G0006050, Dexi1A01G0006450, Dexi6A01G0010850, Dexi2B01G0034040, Dexi5B01G0032920, Dexi5A01G0015810, Dexi6B01G0008250,
Dexi3A01G0016560, Dexi4B01G0009770, Dexi4A01G0014150, Dexi2A01G0017730, Dexi4B01G0017380, Dexi9A01G0019210, Dexi4B01G0012230, Dexi1A01G0008100, Dexi6B01G0013540, Dexi7A01G0009060, Dexi8A01G0010340, Dexi7B01G0024270, Dexi1A01G0019360, Dexi9A01G0012480, Dexi4B01G0019390, Dexi9B01G0047480, Dexi9B01G0021470, Dexi3A01G0013640, Dexi4B01G0014140, Dexi7A01G0006630, Dexi7A01G0016330, Dexi2B01G0024010, Dexi8B01G0014600, Dexi6A01G0001440, Dexi5B01G0017670,
Dexi5B01G0019870, Dexi4B01G0023020, Dexi6A01G0015980, Dexi2B01G0008960, Dexi3A01G0028330, Dexi4B01G0005810, Dexi8A01G0000650, Dexi1B01G0030600, Dexi9A01G0022080, Dexi3A01G0020870, Dexi8A01G0000030, Dexi2B01G0013200, Dexi9A01G0049610, DexiUA01G0011380, Dexi1B01G0010210, Dexi9B01G0030850, Dexi1B01G0002660, Dexi4B01G0010440, Dexi9A01G0013880, Dexi9A01G0005730, Dexi9A01G0041040, Dexi2B01G0010570, Dexi5A01G0035630, Dexi5B01G0009280, Dexi9A01G0048700,
Dexi9A01G0039850, Dexi3B01G0023480, Dexi4B01G0014640, Dexi2A01G0027570, Dexi5A01G0017360, Dexi2A01G0025420, Dexi2B01G0016660, Dexi6A01G0000340, Dexi1B01G0012070, Dexi2A01G0034720, Dexi2B01G0023000, Dexi1B01G0028510, Dexi5B01G0035610, Dexi2A01G0011640, Dexi5B01G0002090, Dexi2A01G0021440, Dexi2A01G0017660, Dexi9B01G0034120, Dexi2A01G0017180, Dexi9B01G0012380, Dexi7A01G0016510, Dexi9A01G0038940, Dexi2A01G0035910, Dexi1A01G0018140, Dexi2A01G0010240,
Dexi9A01G0033850, Dexi3B01G0034510, Dexi9A01G0013460, Dexi6B01G0002790, Dexi9B01G0015870, Dexi2A01G0035290, Dexi9B01G0013720, Dexi2A01G0035800, Dexi6A01G0015230, Dexi1A01G0021350, Dexi1A01G0017390, Dexi6A01G0015780, Dexi4B01G0004750, Dexi4B01G0020150, Dexi2A01G0010290, Dexi9A01G0041130, Dexi6A01G0000040, Dexi2B01G0036380, Dexi2B01G0024920, Dexi6A01G0017800, DexiUA01G0013480, Dexi3B01G0036320, Dexi5B01G0013410, Dexi2A01G0014330, Dexi6B01G0001920,
DexiUA01G0005570, Dexi5A01G0036800, Dexi1B01G0024940, Dexi7B01G0007330, Dexi6A01G0017610, Dexi7B01G0017120, Dexi1A01G0017410, Dexi1B01G0004040, Dexi2A01G0024500, Dexi5A01G0035940, Dexi3B01G0033490, Dexi3B01G0013900, Dexi1A01G0000310, Dexi4A01G0017750, Dexi9B01G0013790, Dexi9A01G0032130, Dexi1B01G0011950, Dexi7A01G0022240, Dexi8B01G0008730, Dexi5A01G0039620, Dexi7A01G0022270, Dexi7B01G0023220, DexiUA01G0019740, Dexi3A01G0022780, Dexi7B01G0017100,
Dexi1A01G0030080, Dexi8A01G0009060, Dexi4A01G0011240, Dexi9B01G0005740, Dexi2A01G0027090, Dexi7A01G0010890, Dexi4B01G0008660, Dexi4B01G0010070, Dexi1A01G0027990, Dexi6A01G0005040, Dexi4A01G0005070, Dexi1B01G0001580, Dexi1A01G0030600, Dexi3A01G0026370, Dexi5A01G0030100, Dexi1B01G0014650, Dexi2B01G0019910, Dexi4A01G0014640, Dexi3A01G0035790, Dexi9B01G0012370, Dexi5A01G0015800, Dexi7A01G0008340, Dexi7A01G0011880, Dexi8B01G0013700, Dexi3B01G0008560,
Dexi9A01G0040330, Dexi3A01G0013610, Dexi7A01G0004820, Dexi2A01G0022450, Dexi4A01G0010760, Dexi3B01G0022350, Dexi6A01G0019140, Dexi3A01G0029080, Dexi7B01G0022090, Dexi9B01G0025110, Dexi3B01G0016880, Dexi4A01G0008880, Dexi3A01G0026070, Dexi6B01G0013500, DexiUA01G0009260, Dexi6A01G0019800, Dexi4B01G0022600, Dexi9B01G0040710, Dexi2A01G0002070, Dexi4A01G0009390, Dexi2A01G0020320, Dexi3B01G0017500, Dexi4B01G0018080, Dexi1A01G0029650, Dexi9B01G0013750,
Dexi1A01G0032460, Dexi9A01G0014880, Dexi1A01G0006670, Dexi2B01G0011970, Dexi3B01G0017680, Dexi6B01G0008520, Dexi7B01G0007380, Dexi1A01G0018000, Dexi4A01G0014660, Dexi8A01G0017010, Dexi2B01G0013320, Dexi3A01G0000580, Dexi5A01G0015470, Dexi9B01G0037470, Dexi4A01G0003920, Dexi5A01G0008640, Dexi9A01G0047200, Dexi3A01G0012970, Dexi3B01G0000510, Dexi5A01G0028380, Dexi5B01G0024740, DexiUA01G0002400, Dexi9B01G0004080, Dexi6B01G0007350, Dexi9A01G0048060,
Dexi9B01G0046610, Dexi4A01G0002240, Dexi9A01G0038520, Dexi5B01G0023210, Dexi3A01G0023450, Dexi5B01G0035920, Dexi4A01G0006460, Dexi1A01G0024820, Dexi1A01G0021000, Dexi5A01G0012160, Dexi9B01G0022000, Dexi2A01G0016280, Dexi3A01G0000460, Dexi4B01G0014130, Dexi9B01G0040150, Dexi1B01G0022820, Dexi9B01G0014750, Dexi3A01G0012170, Dexi6A01G0014100, Dexi2B01G0008340, Dexi9A01G0027750, Dexi1A01G0014770, Dexi9B01G0044910, Dexi3A01G0011460, Dexi6B01G0018170,
Dexi9B01G0037920, Dexi4A01G0018700, Dexi9B01G0039310, Dexi7B01G0022510, Dexi6B01G0011350, Dexi6B01G0016460, Dexi2A01G0032160, Dexi7A01G0021610, Dexi8A01G0000300, Dexi8B01G0003710, Dexi6B01G0012420, Dexi3B01G0012410, Dexi9B01G0029270, Dexi4A01G0014590, Dexi9A01G0049100, Dexi9A01G0016020, Dexi9B01G0039070, Dexi9B01G0000890, Dexi4A01G0010090, Dexi2B01G0029890, Dexi3A01G0009270, Dexi9B01G0026670, Dexi5A01G0035620, Dexi9A01G0048070, Dexi9B01G0021330,
Dexi1B01G0030860, Dexi9A01G0045440, DexiUA01G0012650, Dexi6A01G0002080, Dexi5B01G0013570, Dexi9A01G0037790, Dexi5B01G0007290, Dexi7B01G0000360, Dexi8B01G0008830, Dexi3A01G0019340, Dexi3A01G0006890, Dexi1A01G0010930, Dexi9B01G0000240, Dexi6A01G0001130, Dexi9B01G0049140, Dexi3B01G0030160, Dexi9A01G0003870, Dexi5B01G0022930, Dexi9B01G0013390, Dexi9A01G0044220, Dexi7A01G0006460, Dexi8A01G0008800, Dexi7B01G0016940, Dexi1A01G0012080, Dexi9A01G0022230,
Dexi5A01G0006830, Dexi7B01G0018030, Dexi1B01G0006310, Dexi3A01G0003680, Dexi3A01G0035760, Dexi4B01G0004330, Dexi3B01G0002630, Dexi3A01G0014710, Dexi4A01G0018290, Dexi9A01G0005710, Dexi4A01G0020430, Dexi6A01G0019020, Dexi2B01G0003740, Dexi3B01G0029340, Dexi5A01G0040080, Dexi3A01G0000220, Dexi2A01G0031640, Dexi6B01G0000200, Dexi8B01G0002420, Dexi3A01G0009730, Dexi5A01G0031440, Dexi5B01G0016000, Dexi9B01G0048120, Dexi9A01G0040760, Dexi3A01G0016450,
Dexi1A01G0008220, Dexi4A01G0000050, Dexi2A01G0009680, Dexi1B01G0010340, Dexi2B01G0034150, Dexi2B01G0009560, Dexi8A01G0007560, Dexi3B01G0027150, Dexi5A01G0030740, Dexi3B01G0006880, Dexi9B01G0039870, Dexi2B01G0024210, Dexi2B01G0023140, Dexi6B01G0006610, Dexi5A01G0016280, Dexi7B01G0022970, Dexi1A01G0005370, Dexi9A01G0046940, Dexi2A01G0000090, Dexi2B01G0017310, Dexi8B01G0009260, Dexi4A01G0000070, Dexi9A01G0044830, Dexi4B01G0000070, DexiUA01G0018860,
Dexi1A01G0026470, Dexi5A01G0027320, Dexi7A01G0010270, Dexi9B01G0021980, Dexi3B01G0013450, Dexi3B01G0016750, Dexi1A01G0011940, Dexi7A01G0018320, Dexi3B01G0027510, Dexi9B01G0030040, Dexi2B01G0025760, Dexi9B01G0012920, Dexi9A01G0020720, Dexi6B01G0019720, Dexi2B01G0003250, Dexi9B01G0020410, Dexi2A01G0018380, Dexi6B01G0018230, Dexi1A01G0017400, Dexi4B01G0014680, Dexi9A01G0014610, Dexi4A01G0005100, Dexi9B01G0048570, Dexi3A01G0021750, Dexi2A01G0003410,
Dexi2A01G0003640, Dexi5A01G0036080, DexiUA01G0022150, Dexi1B01G0007810, Dexi6B01G0004990, Dexi4A01G0009400, Dexi5B01G0036090, Dexi4A01G0019880, Dexi3B01G0019870, Dexi3A01G0013180, Dexi7A01G0022210, Dexi5B01G0004720, Dexi1A01G0029220, Dexi9B01G0043920, Dexi3B01G0009730, Dexi1B01G0016820, Dexi7B01G0011440, Dexi4A01G0014550, Dexi3B01G0014920, Dexi1B01G0010590, Dexi2A01G0036630, Dexi4A01G0017000, Dexi4B01G0019200, Dexi5A01G0013310, Dexi5B01G0030420,
Dexi5B01G0005980, Dexi5B01G0024270, Dexi6B01G0016320, Dexi2A01G0022550, Dexi9B01G0018740, Dexi9B01G0013290, Dexi4B01G0007060, Dexi3A01G0030150, Dexi2B01G0012460, Dexi3B01G0035890, Dexi4A01G0014650, Dexi3A01G0007630, Dexi1A01G0005300, Dexi3A01G0014470, Dexi1B01G0018170, Dexi5B01G0016520, Dexi5A01G0019670, Dexi4B01G0009210, Dexi1B01G0020980, Dexi5B01G0039290, Dexi3A01G0034110, Dexi6B01G0020570, Dexi5A01G0036120, Dexi1B01G0013900, Dexi2B01G0036430,
Dexi6A01G0020730, DexiUA01G0002230, Dexi2A01G0031040, Dexi9B01G0034790, Dexi7B01G0011310, Dexi4A01G0019710, Dexi4A01G0019680, Dexi1B01G0016270, Dexi6A01G0021500, Dexi9B01G0037250, Dexi2B01G0033430, Dexi5B01G0035620, Dexi4A01G0006760, Dexi9B01G0042930, DexiUA01G0017830, Dexi1A01G0000320, Dexi2B01G0011260, Dexi7A01G0007980, DexiUA01G0017350, Dexi3A01G0035830, Dexi5B01G0000550, Dexi3B01G0007910, Dexi3B01G0029210, Dexi9B01G0021630, Dexi4B01G0014570,
Dexi5B01G0015990, Dexi9B01G0012010, Dexi7A01G0017370, Dexi5B01G0002100, Dexi6B01G0006410, Dexi6B01G0006280, Dexi6A01G0016640, Dexi1A01G0010940, Dexi7B01G0020160, Dexi9A01G0031060, Dexi4A01G0004930, Dexi9B01G0020310, Dexi7B01G0009960, Dexi1B01G0025260, Dexi5B01G0031020, Dexi6A01G0017350, Dexi9B01G0035070, Dexi3B01G0012060, Dexi7A01G0019350, Dexi7B01G0011680, Dexi2B01G0020000, Dexi5B01G0028640, Dexi7A01G0001580, Dexi1B01G0005100, Dexi6A01G0009680,
Dexi6B01G0011470, Dexi9B01G0046960, Dexi5A01G0015390, Dexi4B01G0023160, Dexi9A01G0036400, Dexi7A01G0018240, Dexi9B01G0044550, Dexi4B01G0014670, Dexi3B01G0037670, Dexi4A01G0003840, Dexi5A01G0004570, Dexi3B01G0021070, Dexi4B01G0002360, Dexi3B01G0025510, DexiUA01G0017400, Dexi2B01G0021070, Dexi8B01G0015270, Dexi6A01G0017090, Dexi2A01G0026290, Dexi3B01G0008880, Dexi3B01G0014540, Dexi5B01G0028290, Dexi2B01G0023430, Dexi3B01G0009390, Dexi3B01G0000330,
Dexi5B01G0032260, Dexi9B01G0046970, Dexi8A01G0000180, DexiUA01G0019640, Dexi1B01G0023570, Dexi5A01G0032020, Dexi3B01G0029440, Dexi3A01G0017040, Dexi6A01G0015290, Dexi4B01G0020960, Dexi2A01G0024700, Dexi3B01G0000700, Dexi9A01G0015900, Dexi3A01G0008420, Dexi1B01G0018020, Dexi2B01G0023230, Dexi4B01G0017890, Dexi9A01G0042260, Dexi5A01G0037350, Dexi4A01G0021710, Dexi8A01G0004310, Dexi6A01G0015210, Dexi4B01G0018200, Dexi3B01G0019850, Dexi2B01G0025130,
Dexi9A01G0000990, Dexi7A01G0015890, Dexi6B01G0018840, Dexi5B01G0015670, Dexi3A01G0009620, Dexi1A01G0011200, Dexi9A01G0015220, Dexi7A01G0016530, Dexi1B01G0006240, Dexi7B01G0023500, Dexi6A01G0019690, Dexi5A01G0008820, Dexi7B01G0011290, Dexi2A01G0025600, Dexi3A01G0012570, Dexi3A01G0011900, Dexi4B01G0005840, Dexi2A01G0037370, Dexi8B01G0000190, Dexi4A01G0006090, Dexi1A01G0031640, Dexi9A01G0000200, Dexi2B01G0023380, Dexi4A01G0009720, Dexi3B01G0016710

MapMan bin: Protein homeostasis
Identifier: 19
Child terms with annotated genes: Protein homeostasis > protein quality control (222); Protein homeostasis > ubiquitin-proteasome system (928); Protein homeostasis > autophagy (79); Protein homeostasis > proteolysis (819); Protein homeostasis > protein repair (3)
